3,4',5-trihydroxystilbene biosynthesis in Cynara cardunculus var. scolymus

Class: Phytoalexin biosynthesis. Proteins placed by automatic annotation (unreviewed entries).

Sub-pathway: 3,4',5-trihydroxystilbene from trans-4-coumarate
Step 1 of 2: 4-coumarate--CoA ligase (EC 6.2.1.12). Genes: Ccrd_006313 (A0A103XIZ0)
  (E)-4-coumarate + ATP + CoA = (E)-4-coumaroyl-CoA + AMP + diphosphate [RHEA:19641]
Step 1 of 2: 4-coumarate--CoA ligase (EC 6.2.1.12). Genes: 4CL (I3ZR68), Ccrd_022733 (A0A103XY74)
  (E)-4-coumarate + ATP + CoA = (E)-4-coumaroyl-CoA + AMP + diphosphate [RHEA:19641]
  (E)-4-coumarate + ATP + H(+) = (E)-4-coumaroyl-AMP + diphosphate [RHEA:72419]
  (E)-4-coumaroyl-AMP + CoA = (E)-4-coumaroyl-CoA + AMP + H(+) [RHEA:72423]

Not placed at a step:
Member: long-chain-fatty-acid--CoA ligase (EC 6.2.1.3). Genes: Ccrd_008000 (A0A103XFV7), Ccrd_004369 (A0A103XMJ2), Ccrd_024382 (A0A118JSG3), Ccrd_006902 (A0A124SBM5), Ccrd_019994 (A0A124SF05)
  a long-chain fatty acid + ATP + CoA = a long-chain fatty acyl-CoA + AMP + diphosphate [RHEA:15421]
Other members. Genes: Ccrd_026780 (A0A103JTD3), Ccrd_025357 (A0A103XB04), Ccrd_007113 (A0A103XHK5), Ccrd_006163 (A0A103XJB3), Ccrd_005835 (A0A103XK33), Ccrd_005886 (A0A103XK53), Ccrd_004700 (A0A103XM53), Ccrd_003434 (A0A103XPK6), Ccrd_023319 (A0A103XX64), Ccrd_021391 (A0A103Y0N4), Ccrd_021160 (A0A103Y137), Ccrd_020146 (A0A103Y314), Ccrd_018731 (A0A103Y5M6), Ccrd_018719 (A0A103Y5R1), Ccrd_018671 (A0A103Y5S5), Ccrd_016627 (A0A103Y9I6), Ccrd_016519 (A0A103Y9U7), Ccrd_015901 (A0A103YAW1), Ccrd_015931 (A0A103YAZ6), Ccrd_015693 (A0A103YBF6), Ccrd_015445 (A0A103YBR3), Ccrd_014484 (A0A103YDM9), Ccrd_012931 (A0A103YGI1), Ccrd_012349 (A0A103YHK1), Ccrd_012189 (A0A103YHX4), Ccrd_024839 (A0A118JS06), Ccrd_008605 (A0A118JT05), Ccrd_007234 (A0A118JTR2), Ccrd_007170 (A0A118JU17), Ccrd_005784 (A0A118JU93), Ccrd_021925 (A0A118JZC3), Ccrd_018690 (A0A118K1K9), Ccrd_015556 (A0A118K3K7), Ccrd_011938 (A0A118K5U9), Ccrd_010992 (A0A118K6G4), Ccrd_023896 (A0A124SAS3), Ccrd_016489 (A0A124SG41), Ccrd_013926 (A0A124SGX0)
